Arginine biosynthesis - Rothia kristinae
KEGG pathway rkr00220
Organism: Rothia kristinae (Prokaryotes > Bacteria > Actinomycetota > Rothia)
Derived from the reference map by orthology, which does not show that the pathway is active here.
Class: Metabolism > Amino acid metabolism

Ornithine biosynthesis, glutamate => ornithine (module M00028, complete in this genome)
1) L-Glutamate => N-Acetyl-L-glutamate. Acetyl-CoA + L-Glutamate <=> CoA + N-Acetyl-L-glutamate (R00259, EC 2.3.1.1). Catalysed by amino-acid N-acetyltransferase: I6G21_05610; glutamate N-acetyltransferase / amino-acid N-acetyltransferase: argJ (I6G21_07485).
2) N-Acetyl-L-glutamate => N-Acetyl-L-glutamate 5-phosphate. ATP + N-Acetyl-L-glutamate <=> ADP + N-Acetyl-L-glutamate 5-phosphate (R02649, EC 2.7.2.8). Catalysed by acetylglutamate kinase: argB (I6G21_07490).
3) N-Acetyl-L-glutamate 5-phosphate => N-Acetyl-L-glutamate 5-semialdehyde. N-Acetyl-L-glutamate 5-semialdehyde + Orthophosphate + NADP+ <=> N-Acetyl-L-glutamate 5-phosphate + NADPH + H+ (R03443, EC 1.2.1.38). Catalysed by N-acetyl-gamma-glutamyl-phosphate reductase: I6G21_07480.
4) N-Acetyl-L-glutamate 5-semialdehyde => N-Acetylornithine. N-Acetylornithine + 2-Oxoglutarate <=> N-Acetyl-L-glutamate 5-semialdehyde + L-Glutamate (R02283, EC 2.6.1.11). Catalysed by acetylornithine/N-succinyldiaminopimelate aminotransferase: I6G21_07495.
5) N-Acetylornithine => L-Ornithine. N-Acetylornithine + H2O <=> Acetate + L-Ornithine (R00669, EC 3.5.1.16). Catalysed by acetylornithine deacetylase: I6G21_03535. Alternatively: N-Acetylornithine + L-Glutamate <=> L-Ornithine + N-Acetyl-L-glutamate (R02282, EC 2.3.1.35). Catalysed by glutamate N-acetyltransferase / amino-acid N-acetyltransferase: argJ.

Arginine biosynthesis, ornithine => arginine (module M00844, complete in this genome)
1) Carbamoyl phosphate + L-Ornithine => L-Citrulline. Carbamoyl phosphate + L-Ornithine <=> Orthophosphate + L-Citrulline (R01398, EC 2.1.3.3). Catalysed by ornithine carbamoyltransferase: argF (I6G21_07500).
2) L-Citrulline + L-Aspartate => N-(L-Arginino)succinate. ATP + L-Citrulline + L-Aspartate <=> AMP + Diphosphate + N-(L-Arginino)succinate (R01954, EC 6.3.4.5). Catalysed by argininosuccinate synthase: I6G21_07520.
3) N-(L-Arginino)succinate => L-Arginine + Fumarate. N-(L-Arginino)succinate <=> Fumarate + L-Arginine (R01086, EC 4.3.2.1). Catalysed by argininosuccinate lyase: argH (I6G21_07525).

Ornithine-ammonia cycle (module M00978, partly present)
1) Ammonia => L-Glutamine. ATP + L-Glutamate + Ammonia <=> ADP + Orthophosphate + L-Glutamine (R00253, EC 6.3.1.2). Catalysed by glutamine synthetase: I6G21_08050, glnA (I6G21_08220).
2) L-Glutamine => Carbamoyl phosphate. 2 ATP + L-Glutamine + HCO3- + H2O <=> 2 ADP + Orthophosphate + L-Glutamate + Carbamoyl phosphate (R00575, EC 6.3.5.5). Catalysed by carbamoyl-phosphate synthase large subunit: carB (I6G21_08985); carbamoyl-phosphate synthase small subunit: carA (I6G21_08980).
3) Carbamoyl phosphate => L-Citrulline. Reaction R01398 (argF), as in step 1 of module M00844.
4) L-Citrulline => N-(L-Arginino)succinate. Reaction R01954 (I6G21_07520), as in step 2 of module M00844.
5) N-(L-Arginino)succinate => L-Arginine. Reaction R01086 (argH), as in step 3 of module M00844.
6) L-Arginine => CO2 + Ammonia. Reaction R13308. No gene is listed for this step.

Further reactions
  N-Acetyl-L-citrulline => L-Citrulline. N-Acetyl-L-citrulline + H2O <=> Acetate + L-Citrulline (R09107, EC 3.5.1.16). Catalysed by acetylornithine deacetylase: I6G21_03535.
  L-Arginine => L-Ornithine + Urea. L-Arginine + H2O <=> L-Ornithine + Urea (R00551, EC 3.5.3.1). Catalysed by arginase: I6G21_03710.
  L-Glutamate <=> Ammonia. L-Glutamate + NAD+ + H2O <=> 2-Oxoglutarate + Ammonia + NADH + H+ (R00243, EC 1.4.1.2). Catalysed by glutamate dehydrogenase: I6G21_04545.
  L-Glutamate <=> Ammonia. L-Glutamate + NADP+ + H2O <=> 2-Oxoglutarate + Ammonia + NADPH + H+ (R00248, EC 1.4.1.4). Catalysed by glutamate dehydrogenase (NADP+): gdhA (I6G21_04535).
  L-Glutamine => Ammonia. L-Glutamine + H2O <=> L-Glutamate + Ammonia (R00256, EC 3.5.1.2, 6.3.5.5). Catalysed by glutaminase: I6G21_04095; carbamoyl-phosphate synthase large subunit: carB; carbamoyl-phosphate synthase small subunit: carA; phosphoribosylformylglycinamidine synthase subunit PurQ / glutaminase: purQ (I6G21_02855).
  Urea => Ammonia + HCO3-. Urea + 2 H2O <=> HCO3- + 2 Ammonia (R13420, EC 3.5.1.5). Catalysed by urease subunit alpha: I6G21_09665; urease subunit beta: ureB (I6G21_09670); urease subunit gamma: I6G21_09675.
  2-Oxoglutarate => L-Glutamate. L-Alanine + 2-Oxoglutarate <=> Pyruvate + L-Glutamate (R00258, EC 2.6.1.2). Catalysed by alanine-synthesizing transaminase: I6G21_00965.
  2-Oxoglutarate => L-Glutamate. L-Aspartate + 2-Oxoglutarate <=> Oxaloacetate + L-Glutamate (R00355, EC 2.6.1.1). Catalysed by aspartate aminotransferase: I6G21_01540.

Compounds on the reference map, across all species
CO2; Ammonia; L-Glutamate; 2-Oxoglutarate; L-Aspartate; L-Arginine; L-Glutamine; L-Ornithine; Urea; Fumarate; Carbamoyl phosphate; L-Citrulline; N-Acetylornithine; N-Acetyl-L-glutamate; Urea-1-carboxylate; N-Acetyl-L-glutamate 5-semialdehyde; N-(L-Arginino)succinate; N-Acetyl-L-glutamate 5-phosphate; N-Acetyl-L-citrulline; LysW-L-glutamate; LysW-L-glutamyl 5-phosphate; LysW-L-glutamate 5-semialdehyde; LysW-L-ornithine

Modules complete in this genome
  Ornithine biosynthesis, glutamate => ornithine (M00028)
  Arginine biosynthesis, ornithine => arginine (M00844)

Related pathways
  Citrate cycle (TCA cycle); Pyrimidine metabolism; Alanine, aspartate and glutamate metabolism; Arginine and proline metabolism; D-Amino acid metabolism; Nitrogen metabolism
